Organism: Methanobacterium paludis. Proteins placed by automatic annotation (unreviewed entries).

Member: ribonucleoside-diphosphate reductase (EC 1.17.4.1). Genes: MSWAN_0567 (F6D5I8)
  a 2'-deoxyribonucleoside 5'-diphosphate + [thioredoxin]-disulfide + H2O = a ribonucleoside 5'-diphosphate + [thioredoxin]-dithiol [RHEA:23252]

Pathway: DNA replication (genetic information processing) in Methanobacterium paludis.
